Organism: Lupinus albus
Source: MapMan bin assignment (PLAZA 5.0)

Genes assigned to this bin (28):
Lalb_Chr10g0101371 Lalb_Chr24g0403231 Lalb_Chr21g0312831 Lalb_Chr03g0026921 Lalb_Chr13g0297261 Lalb_Chr20g0113081 Lalb_Chr14g0362271 Lalb_Chr21g0316081 Lalb_Chr00c40g0412511 Lalb_Chr21g0316851 Lalb_Chr02g0156771 Lalb_Chr04g0251951 Lalb_Chr10g0103611 Lalb_Chr00c40g0412521 Lalb_Chr10g0092951 Lalb_Chr06g0169881 Lalb_Chr06g0164691 Lalb_Chr17g0336991 Lalb_Chr17g0345331 Lalb_Chr02g0150971 Lalb_Chr12g0202191 Lalb_Chr04g0258431 Lalb_Chr10g0103531 Lalb_Chr19g0137611 Lalb_Chr17g0345401
Lalb_Chr04g0261461 Lalb_Chr04g0253701 Lalb_Chr07g0183381

MapMan bin: Vesicle trafficking > exocytic trafficking > Exocyst complex > component EXO70
Identifier: 22.5.1.1
Parent bin: Vesicle trafficking > exocytic trafficking > Exocyst complex
